Translation factors in Yersinia pestis CO92

Genome GCF_000009065.1 (Gammaproteobacteria); 11 of 21 orthologous groups present.

- SUI1, Translation initiation factor 1 (eIF-1/SUI1) (COG0023): YPO_RS12145 (WP_002210612.1, 108 aa)
- TufA, Translation elongation factor EF-Tu, a GTPase (COG0050): YPO_RS02020 (WP_002212326.1, 394 aa), YPO_RS19795 (WP_002210669.1, 394 aa)
- Pth, Peptidyl-tRNA hydrolase (COG0193; EC 3.1.1.29): YPO_RS11050 (WP_002218168.1, 196 aa)
  an N-acyl-L-alpha-aminoacyl-tRNA + H2O = an N-acyl-L-amino acid + a tRNA + H(+)
- PrfA, Protein chain release factor RF1 (COG0216): YPO_RS11080 (WP_002211236.1, 360 aa)
- Efp, Translation elongation factor P (EF-P)/translation initiation factor 5A (eIF-5A) (COG0231): YPO_RS02770 (WP_002209131.1, 188 aa), YPO_RS07405 (WP_002228019.1, 190 aa)
- Tsf, Translation elongation factor EF-Ts (COG0264): YPO_RS06170 (WP_002212132.1, 285 aa)
- InfC, Translation initiation factor IF-3 (COG0290): YPO_RS13175 (WP_002227898.1, 183 aa)
- FusA, Translation elongation factor EF-G, a GTPase (COG0480): YPO_RS02015 (WP_002212325.1, 702 aa)
- InfB, Translation initiation factor IF-2, a GTPase (COG0532): YPO_RS18440 (WP_002209254.1, 884 aa)
- PrfB, Protein chain release factor PrfB (COG1186): YPO_RS05375 (WP_002228062.1, 365 aa), YPO_RS06280 (WP_002212154.1, 138 aa)
- PrfC, Peptide chain release factor RF-3 (COG4108): YPO_RS03150 (WP_002209209.1, 529 aa)
Not found in this genome: InfA (COG0361), SUI2 (COG1093), GCD2 (COG1184), eRF1 (COG1503), GCD7 (COG1601), TIF6 (COG1976), EFB1 (COG2092), SelB (COG3276), TEF1 (COG5256), GCD11 (COG5257)
